Protoporphyrin-IX biosynthesis in Nocardia cerradoensis

Class: Porphyrin-containing compound metabolism. Proteins placed by automatic annotation (unreviewed entries).

Sub-pathway: 5-aminolevulinate from L-glutamyl-tRNA(Glu)
Step 1 of 2: glutamyl-tRNA reductase (EC 1.2.1.70). Genes: hemA (B7C42_04022, A0A231H4L8)
  (S)-4-amino-5-oxopentanoate + tRNA(Glu) + NADP(+) = L-glutamyl-tRNA(Glu) + NADPH + H(+) [RHEA:12344]
Step 2 of 2: glutamate-1-semialdehyde 2,1-aminomutase (EC 5.4.3.8). Genes: hemL_1 (B7C42_04033, A0A231H4P8)
  (S)-4-amino-5-oxopentanoate = 5-aminolevulinate [RHEA:14265]

Sub-pathway: coproporphyrinogen-III from 5-aminolevulinate
Step 1 of 4: porphobilinogen synthase (EC 4.2.1.24). Genes: hemB (B7C42_04026, A0A231H4K2)
  2 5-aminolevulinate = porphobilinogen + 2 H2O + H(+) [RHEA:24064]
Step 4 of 4: uroporphyrinogen decarboxylase (EC 4.1.1.37). Genes: hemE (B7C42_06915, A0A231GWF0)
  uroporphyrinogen III + 4 H(+) = coproporphyrinogen III + 4 CO2 [RHEA:19865]
